# Lipid metabolism > sphingolipid metabolism > complex sphingolipid biosynthesis > sphingolipid fatty acid 2-hydroxylase (FAH)

Organism: Spirodela polyrhiza
Source: MapMan bin assignment (MapMan store resource 545)

Genes assigned to this bin (6):
- spipo0g0178000
- spipo13g0049800
- spipo13g0049900
- spipo13g0050100
- spipo13g0050300
- spipo30g0013000

Identifier: 5.4.3.2
Parent bin: Lipid metabolism > sphingolipid metabolism > complex sphingolipid biosynthesis
